TCA cycle in Candidatus Portiera aleyrodidarum BT-QVLC

Genome GCF_000298385.1 (Gammaproteobacteria); 2 of 16 orthologous groups present.

- LeuB, Isocitrate dehydrogenase (COG0473; EC 1.1.1.42): PAQ_RS00190 (WP_014943221.1, 361 aa)
- SucA, 2-oxoglutarate dehydrogenase complex, dehydrogenase (E1) component (COG0567; EC 1.2.4.2): PAQ_RS00605 (WP_014943241.1, 882 aa)
Not found in this genome: GltA (COG0372), AcnA (COG1048), AcnB (COG1049), Icd (COG0538), IcdM (COG2838), SucD (COG0074), SucC (COG0045), SdhA (COG1053), SdhB/FrdB (COG0479), TtdA (COG1951), FumA (COG1838), FumC (COG0114), Mdh (COG0039), AllD (COG2055)
